CMP-3-deoxy-D-manno-octulosonate biosynthesis in Empedobacter falsenii

Class: Nucleotide-sugar biosynthesis. Proteins placed by automatic annotation (unreviewed entries).

Sub-pathway: CMP-3-deoxy-D-manno-octulosonate from 3-deoxy-D-manno-octulosonate and CTP
Step 1 of 1: 3-deoxy-manno-octulosonate cytidylyltransferase (EC 2.7.7.38). Genes: kdsB (FH779_14330, A0A7H9DWT9)
  3-deoxy-alpha-D-manno-oct-2-ulosonate + CTP = CMP-3-deoxy-beta-D-manno-octulosonate + diphosphate [RHEA:23448]
